Propanoate degradation in Arenimonas metalli CF5-1

Class: Organic acid metabolism. Proteins placed by automatic annotation (unreviewed entries).

Member: methylisocitrate lyase (EC 4.1.3.30). Genes: prpB (N787_12855, A0A091B174)
  (2S,3R)-3-hydroxybutane-1,2,3-tricarboxylate = pyruvate + succinate [RHEA:16809]
Member: 2-methylcitrate dehydratase (EC 4.2.1.79). Genes: prpD (N787_12835, A0A091B1I1)
  (2S,3S)-2-methylcitrate = 2-methyl-cis-aconitate + H2O [RHEA:17725]
